Folate Metabolism in Dokdonia donghaensis DSW 1
Subsystem of EMBL GEMs Dokdonia donghaensis DSW 1, a genome-scale metabolic model of Dokdonia donghaensis DSW 1. It holds 13 reactions and 8 genes.
The model file names no subsystems; reactions are grouped by the subsystem or pathway that their identifiers have in BiGG, VMH, KEGG or MetaCyc, so a group may be only a fragment of its pathway.

1. Alkaline phosphatase  Dihydroneopterin, EC 3.1.3.1
   2-Amino-4-hydroxy-6-(erythro-1,2,3-trihydroxypropyl)dihydropteridine triphosphate + 3 H2O => Dihydroneopterin + 2 H+ + 3 Phosphate  (cytosol)
   Genes: WP_035327451.1

2. Glycolaldehyde dehydrogenase, EC 1.2.1.21
   Glycolaldehyde + H2O + NAD+ => Glycolate + 2 H+ + NADH  (cytosol)
   Genes: WP_035325169.1

3. Methylenetetrahydrofolate dehydrogenase (NADP), EC 1.5.1.5
   5,10-Methylenetetrahydrofolate + NADP+ <=> 5,10-Methenyltetrahydrofolate + NADPH  (cytosol)
   Genes: WP_021778757.1

4. Methenyltetrahydrofolate cyclohydrolase, EC 3.5.4.9
   H2O + 5,10-Methenyltetrahydrofolate <=> 10-Formyltetrahydrofolate + H+  (cytosol)
   Genes: WP_021778757.1

5. Formyltetrahydrofolate deformylase, EC 3.5.1.10
   10-Formyltetrahydrofolate + H2O => Formate + H+ + 5,6,7,8-Tetrahydrofolate  (cytosol)
   Genes: WP_035328495.1

6. Formate-tetrahydrofolate ligase, EC 6.3.4.3
   ATP + Formate + 5,6,7,8-Tetrahydrofolate => 10-Formyltetrahydrofolate + ADP + Phosphate  (cytosol)
   Genes: WP_021778757.1

7. Tetrahydrofolate aminomethyltransferase, EC 2.1.2.10
   H2O + 5,10-Methenyltetrahydrofolate => 5-Formyltetrahydrofolate + H+  (cytosol)
   Genes: WP_035324967.1

8. Aminomethyltransferase, EC 2.1.2.10
   5-Formyltetrahydrofolate + H+ => H2O + 5,10-Methenyltetrahydrofolate  (cytosol)
   Genes: WP_035326118.1

9. 5 formethyltetrahydrofolate cyclo ligase, EC 6.3.3.2
   5-Formyltetrahydrofolate + ATP => ADP + 5,10-Methenyltetrahydrofolate + Phosphate  (cytosol)
   Genes: WP_035326118.1

10. 5,10-methylenetetrahydrofolate reductase (NADH), EC 1.5.1.20
   2 H+ + 5,10-Methylenetetrahydrofolate + NADH => 5-Methyltetrahydrofolate + NAD+  (cytosol)
   Genes: WP_035325668.1

11. 5,10-methylenetetrahydrofolate reductase (NADH), EC 1.5.1.20
   H+ + 5,10-Methylenetetrahydrofolate + NADH => 5-Methyltetrahydrofolate + NAD+  (cytosol)
   Genes: WP_035325668.1

12. Dihydrofolate reductase
   7,8-Dihydrofolate + NADP+ <=> NADPH + Folate  (cytosol)
   Genes: WP_035325721.1

13. Folate reductase, EC 1.5.1.3
   NADPH + Folate => 7,8-Dihydrofolate + NADP+  (cytosol)
   Genes: WP_035325721.1